Pathway: Nucleotide excision repair - Lonsdalea populi
KEGG pathway lpop03420
Organism: Lonsdalea populi (Prokaryotes > Bacteria > Enterobacteria > Lonsdalea)
The steps and any description are KEGG's general ones. This genome's genes are matched to them by orthology.
Class: Genetic Information Processing > Replication and repair

Genes:
mfd (I6N93_06745): transcription-repair coupling factor [K03723; EC 5.6.2.4]
uvrA (I6N93_02610): excinuclease ABC subunit UvrA [K03701]
uvrB (I6N93_09805): excinuclease ABC subunit [K03702]
uvrC (I6N93_10420): excinuclease ABC subunit UvrC [K03703]
uvrD (I6N93_01060): DNA helicase II [K03657; EC 5.6.2.4]
polA (I6N93_16700): DNA polymerase I [K02335; EC 2.7.7.7]
ligA (I6N93_02975): NAD-dependent DNA ligase LigA [K01972; EC 6.5.1.2]
ligB (I6N93_16605): NAD-dependent DNA ligase LigB [K01972; EC 6.5.1.2]
